Pathway: Bacterial secretion system - Edaphobacter paludis
KEGG pathway epl03070
Organism: Edaphobacter paludis (Prokaryotes > Bacteria > Acidobacteriota > Edaphobacter)
Derived from the reference map by orthology, which does not show that the pathway is active here.
Only part of this genome's gene assignments is listed here.
Class: Environmental Information Processing > Membrane transport

[Genes]
secA (P4G45_12185): preprotein translocase subunit SecA [K03070; EC 7.4.2.8]
secE (P4G45_03800): preprotein translocase subunit SecE [K03073]
secF (P4G45_16505): preprotein translocase subunit SecF [K03074]
secG (P4G45_07885): preprotein translocase subunit SecG [K03075]
secY (P4G45_02900): preprotein translocase subunit SecY [K03076]
ffh (P4G45_06785): signal recognition particle subunit SRP54 [K03106; EC 3.6.5.4]
ftsY (P4G45_04690): fused signal recognition particle receptor [K03110]
tatA (P4G45_13690): twin-arginine translocase TatA/TatE family subunit [K03116]
tatC (P4G45_03820): sec-independent protein translocase protein TatC [K03118]
yajC (P4G45_16515): preprotein translocase subunit YajC [K03210]
yidC (P4G45_16870): YidC/Oxa1 family membrane protein insertase [K03217]
P4G45_14285: TolC family protein [K12340]
